Intracellular auxin transport

Organism: Arabidopsis lyrata
Source: Plant Reactome R-ALY-8868949; GO: obsolete auxin homeostasis (GO:0010252)

Inferred computationally, by protein orthology, from the curated rice pathway; names of forms and residue numbers follow that pathway's proteins.

Part of: Auxin transport

Steps (the source gives no order):

(1) PIN LIKES mediated auxin transport from endoplasmic reticulum to cytosol
Reaction: IAA [endoplasmic reticulum lumen] -> IAA [cytosol]
Catalysed by: PILS homolog auxin transporter [endoplasmic reticulum membrane], auxin transmembrane transporter activity
Where:
  IAA = indole-3-acetic acid
  PILS homolog auxin transporter = any of Homologues of PILS1, LOC9324885, LOC9306958, Homologues of PILS7a
  Homologues of PILS1 = any of fgenesh1_pm.C_scaffold_1001781, LOC9325152
  Homologues of PILS7a = any of LOC9322183, LOC9302852

(2) IAA transport from vacuolar lumen to cytoplasm: WAT1 mediated
Reaction: IAA [plant-type vacuole lumen] -> IAA [cytosol]
Catalysed by: LOC9323665 [plant-type vacuole membrane], auxin transmembrane transporter activity

Genes (7): LOC9302852, LOC9306958, LOC9322183, LOC9323665, LOC9324885, LOC9325152, fgenesh1_pm.C_scaffold_1001781